Organism: Tarenaya hassleriana
Source: SpiderflowerCyc enzyme list, placed on PMN pathways by enzyme name (computationally predicted pathway/genome database)

Reaction steps:
1. NAD(P)H + 2-oxoglutarate + ammonium + H+ <=> NAD(P)+ + H2O + L-glutamate (EC 1.4.1.3)
   enzyme: glutamate dehydrogenase, encoded by LOC104817936, LOC104818299, LOC104801660, LOC104802868, LOC104805919, LOC104821147
2. L-glutamate + ATP => γ-L-glutamyl 5-phosphate + ADP (EC 2.7.2.11)
   enzyme: glutamate 5-kinase, encoded by LOC104824302, LOC104810068
3. γ-L-glutamyl 5-phosphate + NADPH + H+ => L-glutamate 5-semialdehyde + phosphate + NADP+ (EC 1.2.1.41)
   enzyme: glutamate-5-semialdehyde dehydrogenase, encoded by LOC104824302, LOC104810068
4. L-glutamate + L-glutamate 5-semialdehyde => L-ornithine + 2-oxoglutarate (EC 2.6.1.13)
   enzyme: ornithine aminotransferase, encoded by LOC104798396

Genes (9): LOC104817936, LOC104818299, LOC104801660, LOC104802868, LOC104805919, LOC104821147, LOC104824302, LOC104810068, LOC104798396

This is the pathway L-ornithine biosynthesis II

Identifier: ARGININE-SYN4-PWY
Pathway class: L-Ornithine Biosynthesis
Evidence in the reference record: computational

Summary (from the reference record of this pathway):
General Background L-ornithine is an amino acid, but it is not a component of proteins nor is it coded for by DNA. In mammals, it plays a role in the urea cycle for the disposal of ammonia where it is synthesized from L-arginine by arginase 1. It is also a precursor of L-arginine synthesis in the urea cycle and nitric oxide biosynthesis II (mammals). The initial steps of ornithine biosynthesis in lower organisms proceeds either via N acetylated intermediates or the use of a dedicated carrier protein to protect the intermediates. This is presumed to prevent the spontaneous cyclization of glutamate derivatives, which leads to proline biosynthesis [PMID 12633501]. Indeed in mammals, L-glutamate-5-semialdehyde can spontaneously cyclize to (S)-1-pyrroline-5-carboxylate, an intermediate in L-proline biosynthesis I. In lower organisms that lack the nitric oxide biosynthesis II (mammals) and urea cycle, ornithine participates in the de novo biosynthesis of L-arginine. About this Pathway This pathway describes the de novo biosynthesis of L-ornithine from 2-oxoglutarate which occurs in the mitochondria. L-glutamate is formed from 2-oxoglutarate within the mitochondrial matrix by the mitochondrial glutamate dehydrogenases [PMID 8207021]. L-glutamate is then converted to L-glutamate-5-semialdehyde by mitochondrial δ-1-pyrroline-5-carboxylate synthase [PMID 8761662]. The conversion of L-glutamate-5-semialdehyde to L-ornithine occurs within the mitochondrial lumen by ornithine aminotransferase [PMID 2507357]. At this point, L-ornithine can enter either nitric oxide biosynthesis II (mammals) or urea cycle to synthesize L-arginine.
